A KEGG organism pathway
Organism: Vibrio anguillarum NB10 (Prokaryotes > Bacteria > other Gammaproteobacteria > Vibrio)
The steps and any description are KEGG's general ones. This genome's genes are matched to them by orthology.

Reaction sequence 1:
1) D-Glucose 1-phosphate => dTDP-glucose. dTTP + D-Glucose 1-phosphate <=> Diphosphate + dTDP-glucose (R02328, EC 2.7.7.24). Catalysed by glucose-1-phosphate thymidylyltransferase: rmlA (VANGNB10_cI2526c).
2) dTDP-glucose => dTDP-4-oxo-6-deoxy-D-glucose. dTDP-glucose <=> dTDP-4-oxo-6-deoxy-D-glucose + H2O (R06513, EC 4.2.1.46). Catalysed by dTDP-glucose 4,6-dehydratase: rffG (VANGNB10_cI2527c).
3) dTDP-4-oxo-6-deoxy-D-glucose <=> dTDP-4-dehydro-beta-L-rhamnose (R06514, EC 5.1.3.13). Catalysed by dTDP-4-dehydrorhamnose 3,5-epimerase: rmlC (VANGNB10_cI2524c).
4) dTDP-4-dehydro-beta-L-rhamnose => dTDP-L-rhamnose. dTDP-L-rhamnose + NADP+ <=> dTDP-4-dehydro-beta-L-rhamnose + NADPH + H+ (R02777, EC 1.1.1.133). Catalysed by dTDP-4-dehydrorhamnose reductase: rmlD (VANGNB10_cI2525c).

Reaction sequence 2:
1) UDP-N-acetyl-alpha-D-glucosamine => UDP-2-acetamido-4-dehydro-2,6-dideoxyglucose. UDP-N-acetyl-alpha-D-glucosamine <=> UDP-2-acetamido-4-dehydro-2,6-dideoxyglucose + H2O (R10266, EC 4.2.1.135). Catalysed by UDP-N-acetylglucosamine 4,6-dehydratase: rfbU? (VANGNB10_cI2503).
2) UDP-2-acetamido-4-dehydro-2,6-dideoxyglucose => UDP-2-acetamido-2,6-dideoxy-alpha-D-glucose. UDP-2-acetamido-4-dehydro-2,6-dideoxyglucose + NADPH + H+ <=> UDP-2-acetamido-2,6-dideoxy-alpha-D-glucose + NADP+ (R12556, EC 1.1.1.426). Catalysed by UDP-N-acetyl-alpha-D-quinovosamine dehydrogenase: galE-1 (VANGNB10_cI2502c). Alternatively: UDP-2-acetamido-4-dehydro-2,6-dideoxyglucose + NADH + H+ <=> UDP-2-acetamido-2,6-dideoxy-alpha-D-glucose + NAD+ (R12760, EC 1.1.1.426). Catalysed by UDP-N-acetyl-alpha-D-quinovosamine dehydrogenase: galE-1.

Reaction sequence 3:
1) UDP-N-acetyl-alpha-D-glucosamine <=> UDP-N-acetyl-D-mannosamine (R00420, EC 5.1.3.14). Catalysed by UDP-N-acetylglucosamine 2-epimerase (non-hydrolysing): wecB (VANGNB10_cI0796).
2) UDP-N-acetyl-D-mannosamine => UDP-N-acetyl-D-mannosaminouronate. UDP-N-acetyl-D-mannosamine + 2 NAD+ + H2O <=> UDP-N-acetyl-D-mannosaminouronate + 2 NADH + 2 H+ (R03317, EC 1.1.1.336). Catalysed by UDP-N-acetyl-D-mannosaminuronic acid dehydrogenase: epsD (VANGNB10_cI0797).

Reaction sequence 4 (genes listed for only part of it):
1) D-Glucose 1-phosphate <=> CDP-glucose. CTP + D-Glucose 1-phosphate <=> Diphosphate + CDP-glucose (R00956, EC 2.7.7.33). Catalysed by glucose-1-phosphate cytidylyltransferase: ddhA (VANGNB10_cI2517c).
2) CDP-glucose => CDP-4-dehydro-6-deoxy-D-glucose. CDP-glucose <=> CDP-4-dehydro-6-deoxy-D-glucose + H2O (R02426, EC 4.2.1.45). Catalysed by CDP-glucose 4,6-dehydratase: rfbG (VANGNB10_cI2516c).
3) CDP-4-dehydro-6-deoxy-D-glucose => CDP-4-dehydro-3,6-dideoxy-D-glucose. CDP-4-dehydro-3,6-dideoxy-D-glucose + NAD+ + H2O <=> CDP-4-dehydro-6-deoxy-D-glucose + NADH + H+ (R03391, EC 1.17.1.1). Catalysed by CDP-4-dehydro-6-deoxyglucose reductase, E3: ddhD (VANGNB10_cI2518c); CDP-4-dehydro-6-deoxyglucose reductase, E1: ddhC (VANGNB10_cI2515c). Alternatively: CDP-4-dehydro-3,6-dideoxy-D-glucose + NADP+ + H2O <=> CDP-4-dehydro-6-deoxy-D-glucose + NADPH + H+ (R03392, EC 1.17.1.1). Catalysed by CDP-4-dehydro-6-deoxyglucose reductase, E3: ddhD; CDP-4-dehydro-6-deoxyglucose reductase, E1: ddhC.
4) CDP-4-dehydro-3,6-dideoxy-D-glucose => CDP-3,6-dideoxy-D-glucose. Reaction R04265. No gene is listed for this step.
5) CDP-3,6-dideoxy-D-glucose <=> CDP-3,6-dideoxy-D-mannose. Reaction R04266. No gene is listed for this step.

Further reactions:
  UDP-glucose => UDP-glucuronate. UDP-glucose + H2O + 2 NAD+ <=> UDP-glucuronate + 2 NADH + 2 H+ (R00286, EC 1.1.1.22). Catalysed by UDPglucose 6-dehydrogenase: VANGNB10_cI2484c, VANGNB10_cI0798.
  UDP-2-acetamido-3-amino-2,3-dideoxy-alpha-D-glucuronate => UDP-2,3-diacetamido-2,3-dideoxy-alpha-D-glucuronate. Acetyl-CoA + UDP-2-acetamido-3-amino-2,3-dideoxy-alpha-D-glucuronate <=> CoA + UDP-2,3-diacetamido-2,3-dideoxy-alpha-D-glucuronate (R10100, EC 2.3.1.201). Catalysed by UDP-2-acetamido-3-amino-2,3-dideoxy-glucuronate N-acetyltransferase: VANGNB10_cI2509c.
  dTDP-4-oxo-6-deoxy-D-glucose => dTDP-4-amino-4,6-dideoxy-D-galactose. dTDP-4-amino-4,6-dideoxy-D-galactose + 2-Oxoglutarate <=> dTDP-4-oxo-6-deoxy-D-glucose + L-Glutamate (R04438, EC 2.6.1.59). Catalysed by dTDP-4-amino-4,6-dideoxygalactose transaminase: rffA (VANGNB10_cI2536).
  GDP-4-dehydro-6-deoxy-D-mannose => GDP-4-amino-4,6-dideoxy-alpha-D-mannose. GDP-4-amino-4,6-dideoxy-alpha-D-mannose + 2-Oxoglutarate <=> GDP-4-dehydro-6-deoxy-D-mannose + L-Glutamate (R10460, EC 2.6.1.102). Catalysed by perosamine synthetase: probable perosamine synthetase (VANGNB10_cI2512c).
  D-Glucose 1-phosphate <=> UDP-glucose. UTP + D-Glucose 1-phosphate <=> Diphosphate + UDP-glucose (R00289, EC 2.7.7.9). Catalysed by UTP--glucose-1-phosphate uridylyltransferase: galU (VANGNB10_cI0273c).
  N-Acetyl-alpha-D-glucosamine 1-phosphate => UDP-N-acetyl-alpha-D-glucosamine. UTP + N-Acetyl-alpha-D-glucosamine 1-phosphate <=> Diphosphate + UDP-N-acetyl-alpha-D-glucosamine (R00416, EC 2.7.7.23). Catalysed by bifunctional UDP-N-acetylglucosamine pyrophosphorylase / glucosamine-1-phosphate N-acetyltransferase: glmU (VANGNB10_cI2698c).

Other genes on the map:
  galE (VANGNB10_cII0736c): UDP-glucose 4-epimerase [K01784; EC 5.1.3.2]
  galE (VANGNB10_cI2115c): UDP-glucose 4-epimerase [K01784; EC 5.1.3.2]
  VANGNB10_cI2485c: NAD dependent epimerase/dehydratase family [K08679; EC 5.1.3.6]
  manA (VANGNB10_cI1196c): Mannose-6-phosphate isomerase [K01809; EC 5.3.1.8]
  VANGNB10_cII0892: putative phosphomannomutase [K01840; EC 5.4.2.8]

The pathway described above: O-Antigen nucleotide sugar biosynthesis - Vibrio anguillarum NB10
KEGG pathway vau00541
Class: Metabolism > Glycan biosynthesis and metabolism

Modules complete in this genome:
  CMP-KDO biosynthesis, ribulose-5P => CMP-KDO (M00063)
  ADP-LDmanHep biosynthesis, sedoheptulose-7P => ADP-LDmanHep (M00064)
  dTDP-L-Rha biosynthesis, Glc-1P => dTDP-L-Rha (M00793)
  UDP-QuiNAc biosynthesis, UDP-GlcNAc => UDP-QuiNAc (M01009)
  UDP-ManNAcA biosynthesis, UDP-GlcNAc => UDP-ManNAcA (M01014)
